UMP biosynthesis via de novo pathway in Spathaspora passalidarum NRRL Y-27907

Class: Pyrimidine metabolism. Proteins placed by automatic annotation (unreviewed entries).

Sub-pathway: (S)-dihydroorotate from bicarbonate
Step 2 of 3: aspartate carbamoyltransferase (EC 2.1.3.2); carbamoyl-phosphate synthase (glutamine-hydrolyzing) (EC 6.3.5.5); carbamoyl-phosphate synthase (ammonia) (EC 6.3.4.16); glutaminase (EC 3.5.1.2). Genes: SPAPADRAFT_49095 (G3AJV9)
  carbamoyl phosphate + L-aspartate = N-carbamoyl-L-aspartate + phosphate + H(+) [RHEA:20013]
  hydrogencarbonate + L-glutamine + 2 ATP + H2O = carbamoyl phosphate + L-glutamate + 2 ADP + phosphate + 2 H(+) [RHEA:18633]
  hydrogencarbonate + NH4(+) + 2 ATP = carbamoyl phosphate + 2 ADP + phosphate + 2 H(+) [RHEA:18029]
  L-glutamine + H2O = L-glutamate + NH4(+) [RHEA:15889]

Sub-pathway: orotate from (S)-dihydroorotate (quinone route)
Step 1 of 1: dihydroorotate dehydrogenase (quinone) (EC 1.3.5.2). Genes: URA1 (SPAPADRAFT_72880, G3ATN2)
  (S)-dihydroorotate + a quinone = orotate + a quinol [RHEA:30187]

Sub-pathway: UMP from orotate
Step 2 of 2: orotidine-5'-phosphate decarboxylase (EC 4.1.1.23). Genes: PYRF (SPAPADRAFT_141355, G3ARU7)
  orotidine 5'-phosphate + H(+) = UMP + CO2 [RHEA:11596]

Not placed at a step:
Other members. Genes: SPAPADRAFT_133382 (G3AIP6), SPAPADRAFT_61178 (G3APC3)
